MapMan bin: External stimuli response > light > UV-B light > regulatory protein (RUP)
Species: Vaccinium macrocarpon
Database: MapMan bin assignment (PLAZA 5.0)
Identifier: 26.1.3.3
Parent bin: External stimuli response > light > UV-B light

Genes assigned to this bin (1):
- vmacro06687
